DTDP-L-rhamnose biosynthesis in Mycetocola tolaasinivorans

Class: Carbohydrate biosynthesis. Proteins placed by automatic annotation (unreviewed entries).

Other members. Genes: rfbD (D9V32_07430, A0A3L7A9C7)
